1,6-anhydro-N-acetylmuramate degradation in Neoroseomonas alkaliterrae

Class: Amino-sugar metabolism. Proteins placed by automatic annotation (unreviewed entries).

Member: anhydro-N-acetylmuramic acid kinase (EC 2.7.1.170). Genes: anmK (FHS88_002173, A0A840Y0W9)
  1,6-anhydro-N-acetyl-beta-muramate + ATP + H2O = N-acetyl-D-muramate 6-phosphate + ADP + H(+) [RHEA:24952]
